Organism: Caenorhabditis elegans

Reactions catalysed:
D-Lactaldehyde + NAD <=> Pyruvaldehyde + NADH + Hydrogen Ion

Enzyme or complex: Glyoxylate reductase/hydroxypyruvate reductase (Uncharacterized protein, C31C9.2, UniProt O17626)